Transport, extracellular in Sporosarcina koreensis Q1
Subsystem of EMBL GEMs Sporosarcina koreensis Q1, a genome-scale metabolic model of Sporosarcina koreensis Q1. It holds 44 reactions and 34 genes.
The model file names no subsystems; reactions are grouped by the subsystem or pathway that their identifiers have in BiGG, VMH, KEGG or MetaCyc, so a group may be only a fragment of its pathway.

- 4-Aminobutanoate [extracellular space] + H+ [extracellular space] ⇌ 4-Aminobutanoate [cytosol] + H+ [cytosol]. 4 aminobutyrate reversible transport in via proton symport, no gene assigned.
- Acetoacetate [extracellular space] + H+ [extracellular space] ⇌ Acetoacetate [cytosol] + H+ [cytosol]. Acetoacetate transport via proton symport, encoded by WP_060209792.1.
- Acetaldehyde [extracellular space] ⇌ Acetaldehyde [cytosol]. Acetaldehyde reversible transport, spontaneous (no gene).
- L-Alanine [extracellular space] + H+ [extracellular space] ⇌ L-Alanine [cytosol] + H+ [cytosol]. L alanine reversible transport via proton symport, encoded by WP_060203180.1 or WP_060207425.1 or WP_060207633.1.
- L-Alanine [extracellular space] + Sodium [extracellular space] → L-Alanine [cytosol] + Sodium [cytosol]. Alanine-Sodium symporter, encoded by WP_060207425.1.
- L-Arginine [extracellular space] + H+ [extracellular space] → L-Arginine [cytosol] + H+ [cytosol]. L arganine reversible transport via proton symport, encoded by WP_060203913.1 or (WP_060203913.1 and WP_060206554.1).
- L-Arginine [extracellular space] ⇌ L-Arginine [cytosol]. ARGtiDF, encoded by WP_060206554.1.
- L-Aspartate [extracellular space] + 2 H+ [extracellular space] → L-Aspartate [cytosol] + 2 H+ [cytosol]. Aspartate transport via proton symport (2 H), encoded by WP_060204898.1.
- Butyrate (n-C4:0) [extracellular space] + H+ [extracellular space] ⇌ Butyrate (n-C4:0) [cytosol] + H+ [cytosol]. Butyrate transport via proton symport, reversible, encoded by WP_060209792.1.
- Benzoate [extracellular space] ⇌ Benzoate [cytosol]. Benzoate transport (diffusion), spontaneous (no gene).
- 1,5-Diaminopentane [cytosol] + H+ [extracellular space] + L-Lysine [extracellular space] → H+ [cytosol] + L-Lysine [cytosol] + 1,5-Diaminopentane [extracellular space]. Lysine/Cadaverine antiporter, no gene assigned.
- L-Lysine [extracellular space] ⇌ L-Lysine [cytosol]. LYStiDF, encoded by WP_060206554.1.
- Choline [extracellular space] + H+ [extracellular space] ⇌ Choline [cytosol] + H+ [cytosol]. Choline transport via proton symport, encoded by WP_060206450.1.
- CO2 [extracellular space] ⇌ CO2 [cytosol]. CO2 transporter via diffusion, spontaneous (no gene).
- Cytidine [extracellular space] + Sodium [extracellular space] → Cytidine [cytosol] + Sodium [cytosol]. Cytidine transport in via sodium symport, encoded by WP_060205443.1.
- Deoxycytidine [extracellular space] + H+ [extracellular space] → Deoxycytidine [cytosol] + H+ [cytosol]. Deoxycytidine transport in via proton symport, encoded by WP_060203481.1 or WP_060205443.1.
- ATP [cytosol] + H2O [cytosol] + Deoxyribose [extracellular space] → ADP [cytosol] + H+ [cytosol] + Phosphate [cytosol] + Deoxyribose [cytosol]. Deoxyribose transport via ABC system, no gene assigned.
- Ethanolamine [extracellular space] ⇌ Ethanolamine [cytosol]. Ethanolamine transport via diffusion  extracellular, no gene assigned.
- Fumarate [extracellular space] + 2 H+ [extracellular space] → Fumarate [cytosol] + 2 H+ [cytosol]. Fumarate transport via proton symport (2 H), encoded by WP_060204898.1.
- Glycine [extracellular space] + H+ [extracellular space] ⇌ Glycine [cytosol] + H+ [cytosol]. Glycine reversible transport via proton symport, encoded by WP_060207425.1.
- Guanine [extracellular space] + H+ [extracellular space] → Guanine [cytosol] + H+ [cytosol]. Guanine reversible transport via proton symport, encoded by WP_060207311.1 or WP_060210005.1.
- H2O [extracellular space] ⇌ H2O [cytosol]. H2O transport via diffusion, spontaneous (no gene).
- Hydrogen sulfide [extracellular space] ⇌ Hydrogen sulfide [cytosol]. H2St, spontaneous (no gene).
- H+ [extracellular space] + Hypoxanthine [extracellular space] → H+ [cytosol] + Hypoxanthine [cytosol]. Hypoxanthine reversible transport via proton symport, encoded by WP_060207311.1 or WP_060210005.1.
- H+ [extracellular space] + Potassium [extracellular space] → H+ [cytosol] + Potassium [cytosol]. Potassium reversible transport  via proton symport, encoded by WP_060209620.1 or WP_060210048.1 or (WP_060209620.1 and WP_060210182.1).
- H+ [extracellular space] + L-Lysine [extracellular space] → H+ [cytosol] + L-Lysine [cytosol]. L lysine reversible transport via proton symport, encoded by WP_060209930.1.
- 2 H+ [extracellular space] + L-Malate [extracellular space] → 2 H+ [cytosol] + L-Malate [cytosol]. Malate transport via proton symport (2 H), encoded by WP_060204898.1.
- Sodium [cytosol] + H+ [extracellular space] → H+ [cytosol] + Sodium [extracellular space]. Sodium proton antiporter  HNA is 11, encoded by WP_060205305.1 or WP_060205480.1 or WP_060205798.1 or WP_060210562.1 or WP_060210563.1 or WP_060210564.1 or WP_060210565.1 or WP_060210566.1 or WP_060210588.1.
- Ammonium [extracellular space] ⇌ Ammonium [cytosol]. Ammonia reversible transport, spontaneous (no gene).
- Nitric oxide [extracellular space] ⇌ Nitric oxide [cytosol]. NO transport (diffusion), no gene assigned.
- O2 [extracellular space] ⇌ O2 [cytosol]. O2 transport  diffusion, spontaneous (no gene).
- Ornithine [extracellular space] ⇌ Ornithine [cytosol]. Ornithine transport via diffusion, encoded by WP_060206554.1.
- H+ [extracellular space] + Phosphate [extracellular space] ⇌ H+ [cytosol] + Phosphate [cytosol]. Phosphate reversible transport via symport, encoded by WP_060204697.1 or WP_060205705.1.
- H+ [extracellular space] + (R)-Pantothenate [extracellular space] ⇌ H+ [cytosol] + (R)-Pantothenate [cytosol]. Pantothenate reversible transport via proton symport, encoded by WP_060204954.1.
- Sodium [extracellular space] + (R)-Pantothenate [extracellular space] ⇌ Sodium [cytosol] + (R)-Pantothenate [cytosol]. Pantothenate sodium symporter, encoded by WP_060207144.1.
- H+ [extracellular space] + L-Proline [extracellular space] ⇌ H+ [cytosol] + L-Proline [cytosol]. L proline reversible transport via proton symport, encoded by WP_060205746.1 or WP_082713432.1.
- 2 Sodium [extracellular space] + Sulfate [extracellular space] → 2 Sodium [cytosol] + Sulfate [cytosol]. SO4t4 2, encoded by WP_060206156.1.
- Spermidine [cytosol] + H+ [extracellular space] → H+ [cytosol] + Spermidine [extracellular space]. Spermidine transport out via proton antiport, encoded by WP_060205131.1.
- 2 H+ [extracellular space] + Succinate [extracellular space] → 2 H+ [cytosol] + Succinate [cytosol]. Succinate transport via proton symport (2 H), encoded by WP_060204898.1.
- H+ [extracellular space] + Succinate [extracellular space] ⇌ H+ [cytosol] + Succinate [cytosol]. Succinate transport via proton symport, encoded by WP_060205439.1.
- Sodium [extracellular space] + Thymidine [extracellular space] → Sodium [cytosol] + Thymidine [cytosol]. Thymidine transport in via sodium symport, encoded by WP_060205443.1.
- H+ [extracellular space] + Thiamin [extracellular space] → H+ [cytosol] + Thiamin [cytosol]. Thiamine transport in via proton symport, no gene assigned.
- H+ [extracellular space] + Uridine [extracellular space] → H+ [cytosol] + Uridine [cytosol]. Uridine transport in via proton symport, encoded by WP_060203481.1 or WP_060205443.1.
- Sodium [extracellular space] + Uridine [extracellular space] → Sodium [cytosol] + Uridine [cytosol]. Uridine transport in via sodium symport, encoded by WP_060205443.1.

Genes: WP_060209792.1, WP_060203180.1, WP_060207425.1, WP_060207633.1, WP_060203913.1, WP_060206554.1, WP_060204898.1, WP_060206450.1, WP_060205443.1, WP_060203481.1, WP_060207311.1, WP_060210005.1, WP_060209620.1, WP_060210048.1, WP_060210182.1, WP_060209930.1, WP_060205305.1, WP_060205480.1, WP_060205798.1, WP_060210562.1, WP_060210563.1, WP_060210564.1, WP_060210565.1, WP_060210566.1, WP_060210588.1, WP_060204697.1, WP_060205705.1, WP_060204954.1, WP_060207144.1, WP_060205746.1, WP_082713432.1, WP_060206156.1, WP_060205131.1, WP_060205439.1